Purine Metabolism in Aspergillus oryzae
Subsystem of panAsp_v2 (panAsp-GEM), a genome-scale metabolic model of Aspergillus oryzae. It holds 37 reactions and 31 genes.

1. Adenylate cyclase (r1024), EC 4.6.1.1
   ATP => 3',5'-cyclic AMP + diphosphate  (cytoplasm)
   Genes: AO090001000512

2. 35-cyclic nucleotide phosphodiesterase (r1046), EC 3.1.4.17
   3',5'-cyclic AMP => AMP  (cytoplasm)
   Genes: AO090003000819;AO090003000820 or AO090005001243

3. Phosphoribosyl-aminoimidazole carboxylase (r1025), EC 4.1.1.21
   1-(5-phospho-D-ribosyl)-5-amino-4-imidazolecarboxylate <=> 5-amino-1-(5-phospho-D-ribosyl)imidazole + CO2  (cytoplasm)
   Genes: AO090009000333

4. Phosphoribosylaminoimidazole-succinocarboxamide synthase (r1026), EC 6.3.2.6
   L-aspartate + ATP + 1-(5-phospho-D-ribosyl)-5-amino-4-imidazolecarboxylate <=> ADP + phosphate + (2S)-2-[5-amino-1-(5-phospho-beta-D-ribosyl)imidazole-4-carboxamido]succinic acid  (cytoplasm)
   Genes: AO090020000395

5. Adenylosuccinate lyase (r1027), EC 4.3.2.2
   (2S)-2-[5-amino-1-(5-phospho-beta-D-ribosyl)imidazole-4-carboxamido]succinic acid <=> 5-amino-1-(5-phospho-D-ribosyl)imidazole-4-carboxamide + fumarate  (cytoplasm)
   Genes: AO090026000449;AO090026000450 or AO090103000467

6. Adenylosuccinate lyase (r1038), EC 4.3.2.2
   N6-(1,2-dicarboxyethyl)-AMP <=> AMP + fumarate  (cytoplasm)
   Genes: AO090026000449;AO090026000450 or AO090103000467

7. Phosphoribosylaminoimidazolecarboxamide formyltransferase (r1034), EC 2.1.2.3
   5-amino-1-(5-phospho-D-ribosyl)imidazole-4-carboxamide + 10-formyltetrahydrofolate <=> 5-formamido-1-(5-phospho-D-ribosyl)imidazole-4-carboxamide + tetrahydrofolate  (cytoplasm)
   Genes: AO090023000806

8. Phosphoribosylaminoimidazolecarboxamide formyltransferase (r1035), EC 3.5.4.10
   5-formamido-1-(5-phospho-D-ribosyl)imidazole-4-carboxamide <=> IMP  (cytoplasm)
   Genes: AO090023000806

9. Adenylosuccinate synthetase (r1036), EC 6.3.4.4
   L-aspartate + GTP + IMP => N6-(1,2-dicarboxyethyl)-AMP + GDP + phosphate  (cytoplasm)
   Genes: AO090023000395 or AO090005001150

10. IMP dehydrogenase (r1075), EC 1.1.1.205
   IMP + NAD(+) => NADH + xanthosine 5'-phosphate  (cytoplasm)
   Genes: AO090001000482;AO090001000480;AO090001000481 or AO090120000224

11. GMP synthase (r1040), EC 6.3.5.2
   ATP + L-glutamine + xanthosine 5'-phosphate => AMP + L-glutamate + GMP + diphosphate  (cytoplasm)
   Genes: AO090011000307 or AO090026000141

12. Guanylate kinase (r1042), EC 2.7.4.8
   ATP + GMP <=> ADP + GDP  (cytoplasm)
   Genes: AO090005001643

13. Guanylate kinase (r1044), EC 2.7.4.8
   dATP + GMP <=> dADP + GDP  (cytoplasm)
   Genes: AO090005001643

14. Adenosine monophosphate deaminase (r1045), EC 3.5.4.6
   AMP + H2O => IMP + NH3  (cytoplasm)
   Genes: AO090010000778

15. 35-cyclic nucleotide phosphodiesterase (r1049), EC 3.1.4.17
   3',5'-cyclic dAMP => dAMP  (cytoplasm)
   Genes: AO090003000819;AO090003000820 or AO090005001243

16. 35-cyclic nucleotide phosphodiesterase (r1052), EC 3.1.4.17
   3',5'-cyclic IMP => IMP  (cytoplasm)
   Genes: AO090003000819;AO090003000820 or AO090005001243

17. 35-cyclic nucleotide phosphodiesterase (r1055), EC 3.1.4.17
   3',5'-cyclic GMP => GMP  (cytoplasm)
   Genes: AO090003000819;AO090003000820 or AO090005001243

18. 35-cyclic nucleotide phosphodiesterase (r1058), EC 3.1.4.17
   3',5'-cyclic CMP => CMP  (cytoplasm)
   Genes: AO090003000819;AO090003000820 or AO090005001243

19. ADP-ribose diphosphatase (r1061), EC 3.6.1.13
   5-deoxy-D-ribofuranos-5-yl-ADP + H2O => AMP + D-ribose 5-phosphate  (cytoplasm)
   Genes: AO090138000061;AO090138000060 or AO090023000127;AO090009000414;AO090012000890;AO090701000748

20. Ribose-phosphate pyrophosphokinase (r1021), EC 2.7.6.1
   ATP + D-ribose 5-phosphate <=> AMP + 5-phospho-alpha-D-ribose 1-diphosphate  (cytoplasm)
   Genes: AO090003001133 or AO090005000432 or AO090012000798

21. Amidophosphoribosyltransferase (r1033), EC 2.4.2.14
   L-glutamine + 5-phospho-alpha-D-ribose 1-diphosphate => L-glutamate + diphosphate + 5-phospho-D-ribosylamine  (cytoplasm)
   Genes: AO090701000173

22. Phosphoribosylformylglycinamidine cyclo-ligase (r1032), EC 6.3.4.13
   ATP + glycine + 5-phospho-D-ribosylamine <=> ADP + N(1)-(5-phospho-D-ribosyl)glycinamide + phosphate  (cytoplasm)
   Genes: AO090701000066

23. 5-phosphoribosylglycinamide formyltransferase (r1031), EC 2.1.2.2
   10-formyltetrahydrofolate + N(1)-(5-phospho-D-ribosyl)glycinamide => N(2)-formyl-N(1)-(5-phospho-D-ribosyl)glycinamide + tetrahydrofolate  (cytoplasm)
   Genes: AO090011000544;AO090011000545

24. Phosphoribosylformylglycinamidine synthase (r1030), EC 6.3.5.3
   ATP + N(2)-formyl-N(1)-(5-phospho-D-ribosyl)glycinamide + L-glutamine => ADP + 2-formamido-N(1)-(5-phospho-D-ribosyl)acetamidine + L-glutamate + phosphate  (cytoplasm)
   Genes: AO090102000389

25. Phosphoribosylformylglycinamidine cyclo-ligase (r1029), EC 6.3.3.1
   ATP + 2-formamido-N(1)-(5-phospho-D-ribosyl)acetamidine => ADP + 5-amino-1-(5-phospho-D-ribosyl)imidazole + phosphate  (cytoplasm)
   Genes: AO090701000066

26. Inosine triphosphate pyrophosphatase (r1063), EC 3.6.1.19
   H2O + ITP => IMP + diphosphate  (cytoplasm)
   Genes: AO090010000227;AO090010000228

27. Inosine triphosphate pyrophosphatase (r1064), EC 3.6.1.19
   GTP + H2O => GMP + diphosphate  (cytoplasm)
   Genes: AO090010000227;AO090010000228

28. Inosine triphosphate pyrophosphatase (r1065), EC 3.6.1.19
   dGTP + H2O => dGMP + diphosphate  (cytoplasm)
   Genes: AO090010000227;AO090010000228

29. Guanylate kinase (r1043), EC 2.7.4.8
   ATP + dGMP <=> ADP + dGDP  (cytoplasm)
   Genes: AO090005001643

30. Guanine deaminase (r1066), EC 3.5.4.3
   guanine + H2O => NH3 + xanthine  (cytoplasm)
   Genes: AO090023000255;AO090023000256 or AO090011000350

31. GTP diphosphokinase (r1068), EC 2.7.6.5
   ATP + GTP => AMP + guanosine 3'-diphosphate 5'-triphosphate  (cytoplasm)

32. Exopolyphosphatase (r1069), EC 3.6.1.11
   H2O + guanosine 3'-diphosphate 5'-triphosphate <=> phosphate + guanosine 3',5'-bis(diphosphate)  (cytoplasm)
   Genes: AO090102000550

33. Guanosine-3,5-bis(diphosphate) 3-diphosphatase (r1070), EC 3.1.7.2
   H2O + guanosine 3',5'-bis(diphosphate) <=> GDP + diphosphate  (cytoplasm)

34. Xanthine dehydrogenase (r1071), EC 1.17.1.4
   H2O + NAD(+) + xanthine => NADH + urate  (peroxisome)
   Genes: AO090003001099

35. Urate oxidase (r1073), EC 1.7.3.3
   H2O + oxygen + urate => hydrogen peroxide + 5-hydroxyisourate  (peroxisome)
   Genes: AO090011000588

36. Xanthine dehydrogenase (r1072), EC 1.17.3.2
   H2O + oxygen + xanthine => hydrogen peroxide + urate  (peroxisome)
   Genes: AO090003001099

37. Spontaneous conversion (r1074)
   H2O + 5-hydroxyisourate => allantoin + CO2  (cytoplasm)

Genes: AO090003001133, AO090005000432, AO090012000798, AO090001000512, AO090009000333, AO090020000395, AO090026000449;AO090026000450, AO090103000467, AO090701000066, AO090102000389, AO090011000544;AO090011000545, AO090701000173, AO090023000806, AO090023000395, AO090005001150, AO090011000307, AO090026000141, AO090005001643, AO090010000778, AO090003000819;AO090003000820, AO090005001243, AO090138000061;AO090138000060, AO090023000127;AO090009000414;AO090012000890;AO090701000748, AO090010000227;AO090010000228, AO090023000255;AO090023000256, AO090011000350, AO090102000550, AO090003001099, AO090011000588, AO090001000482;AO090001000480;AO090001000481, AO090120000224